Polyketide sugar unit biosynthesis - Methanothermococcus okinawensis
KEGG pathway mok00523
Organism: Methanothermococcus okinawensis (Prokaryotes > Archaea > Methanobacteriota > Methanothermococcus)
Derived from the reference map by orthology, which does not show that the pathway is active here.
Class: Metabolism > Metabolism of terpenoids and polyketides

## dTDP-L-Rha biosynthesis, Glc-1P => dTDP-L-Rha (module M00793, complete in this genome)
(1) D-Glucose 1-phosphate => dTDP-glucose. dTTP + D-Glucose 1-phosphate <=> Diphosphate + dTDP-glucose (R02328, EC 2.7.7.24). Catalysed by glucose-1-phosphate thymidylyltransferase: Metok_1466; UDP-N-acetylglucosamine diphosphorylase / glucose-1-phosphate thymidylyltransferase / UDP-N-acetylgalactosamine diphosphorylase / glucosamine-1-phosphate N-acetyltransferase / galactosamine-1-phosphate N-acetyltransferase: Metok_0856.
(2) dTDP-glucose => dTDP-4-oxo-6-deoxy-D-glucose. dTDP-glucose <=> dTDP-4-oxo-6-deoxy-D-glucose + H2O (R06513, EC 4.2.1.46). Catalysed by dTDP-glucose 4,6-dehydratase: Metok_1465.
(3) dTDP-4-oxo-6-deoxy-D-glucose <=> dTDP-4-dehydro-beta-L-rhamnose (R06514, EC 5.1.3.13). Catalysed by dTDP-4-dehydrorhamnose 3,5-epimerase: Metok_0215.
(4) dTDP-4-dehydro-beta-L-rhamnose => dTDP-L-rhamnose. dTDP-L-rhamnose + NADP+ <=> dTDP-4-dehydro-beta-L-rhamnose + NADPH + H+ (R02777, EC 1.1.1.133). Catalysed by dTDP-4-dehydrorhamnose reductase: Metok_1464.

## Modules complete in this genome
dTDP-L-Rha biosynthesis, Glc-1P => dTDP-L-Rha (M00793)
